Organism: Micromonospora inositola. Proteins placed by automatic annotation (unreviewed entries).

Other members. Genes: GA0070613_1964 (A0A1C5HXG3)

Pathway: UDP-alpha-D-xylose biosynthesis (nucleotide-sugar biosynthesis) in Micromonospora inositola.
